# Purine metabolism - Vibrio natriegens
KEGG pathway vna00230
Organism: Vibrio natriegens (Prokaryotes > Bacteria > other Gammaproteobacteria > Vibrio)
The steps and any description are KEGG's general ones. This genome's genes are matched to them by orthology.
Only part of this genome's gene assignments is listed here.
Class: Metabolism > Nucleotide metabolism

## De novo purine biosynthesis, PRPP + glutamine => IMP (module M00048, complete in this genome)
Step 1: 5-Phospho-alpha-D-ribose 1-diphosphate + L-Glutamine => 5-Phosphoribosylamine. 5-Phosphoribosylamine + Diphosphate + L-Glutamate <=> L-Glutamine + 5-Phospho-alpha-D-ribose 1-diphosphate + H2O (R01072, EC 2.4.2.14). Catalysed by amidophosphoribosyltransferase: PN96_02935.
Step 2: 5-Phosphoribosylamine => 5'-Phosphoribosylglycinamide. ATP + 5-Phosphoribosylamine + Glycine <=> ADP + Orthophosphate + 5'-Phosphoribosylglycinamide (R04144, EC 6.3.4.13). Catalysed by phosphoribosylamine---glycine ligase: PN96_00175.
Step 3: 5'-Phosphoribosylglycinamide => 5'-Phosphoribosyl-N-formylglycinamide. 10-Formyltetrahydrofolate + 5'-Phosphoribosylglycinamide <=> Tetrahydrofolate + 5'-Phosphoribosyl-N-formylglycinamide (R04325, EC 2.1.2.2). Catalysed by phosphoribosylglycinamide formyltransferase 1: purN (PN96_02420). Alternatively: Formate + ATP + 5'-Phosphoribosylglycinamide <=> ADP + Orthophosphate + 5'-Phosphoribosyl-N-formylglycinamide (R06974, EC 6.3.1.21). Catalysed by phosphoribosylglycinamide formyltransferase 2: PN96_07110.
Step 4: 5'-Phosphoribosyl-N-formylglycinamide => 2-(Formamido)-N1-(5'-phosphoribosyl)acetamidine. ATP + 5'-Phosphoribosyl-N-formylglycinamide + L-Glutamine + H2O <=> ADP + Orthophosphate + 2-(Formamido)-N1-(5'-phosphoribosyl)acetamidine + L-Glutamate (R04463, EC 6.3.5.3). Catalysed by phosphoribosylformylglycinamidine synthase: PN96_10190.
Step 5: 2-(Formamido)-N1-(5'-phosphoribosyl)acetamidine => Aminoimidazole ribotide. ATP + 2-(Formamido)-N1-(5'-phosphoribosyl)acetamidine <=> ADP + Orthophosphate + Aminoimidazole ribotide (R04208, EC 6.3.3.1). Catalysed by phosphoribosylformylglycinamidine cyclo-ligase: PN96_02425.
Step 6: Aminoimidazole ribotide => 5-Carboxyamino-1-(5-phospho-D-ribosyl)imidazole. ATP + Aminoimidazole ribotide + HCO3- <=> ADP + Orthophosphate + 5-Carboxyamino-1-(5-phospho-D-ribosyl)imidazole (R07404, EC 6.3.4.18). Catalysed by 5-(carboxyamino)imidazole ribonucleotide synthase: PN96_13570.
Step 7: 5-Carboxyamino-1-(5-phospho-D-ribosyl)imidazole <=> 1-(5-Phospho-D-ribosyl)-5-amino-4-imidazolecarboxylate (R07405, EC 5.4.99.18). Catalysed by 5-(carboxyamino)imidazole ribonucleotide mutase: PN96_13575.
Step 8: 1-(5-Phospho-D-ribosyl)-5-amino-4-imidazolecarboxylate <=> 1-(5'-Phosphoribosyl)-5-amino-4-(N-succinocarboxamide)-imidazole. ATP + 1-(5-Phospho-D-ribosyl)-5-amino-4-imidazolecarboxylate + L-Aspartate <=> ADP + Orthophosphate + 1-(5'-Phosphoribosyl)-5-amino-4-(N-succinocarboxamide)-imidazole (R04591, EC 6.3.2.6). Catalysed by phosphoribosylaminoimidazole-succinocarboxamide synthase: PN96_07275.
Step 9: 1-(5'-Phosphoribosyl)-5-amino-4-(N-succinocarboxamide)-imidazole <=> 1-(5'-Phosphoribosyl)-5-amino-4-imidazolecarboxamide. 1-(5'-Phosphoribosyl)-5-amino-4-(N-succinocarboxamide)-imidazole <=> Fumarate + 1-(5'-Phosphoribosyl)-5-amino-4-imidazolecarboxamide (R04559, EC 4.3.2.2). Catalysed by adenylosuccinate lyase: PN96_07845.
Step 10: 1-(5'-Phosphoribosyl)-5-amino-4-imidazolecarboxamide => 1-(5'-Phosphoribosyl)-5-formamido-4-imidazolecarboxamide. 10-Formyltetrahydrofolate + 1-(5'-Phosphoribosyl)-5-amino-4-imidazolecarboxamide <=> Tetrahydrofolate + 1-(5'-Phosphoribosyl)-5-formamido-4-imidazolecarboxamide (R04560, EC 2.1.2.3). Catalysed by phosphoribosylaminoimidazolecarboxamide formyltransferase / IMP cyclohydrolase: purH (PN96_00180).
Step 11: 1-(5'-Phosphoribosyl)-5-formamido-4-imidazolecarboxamide <=> IMP. IMP + H2O <=> 1-(5'-Phosphoribosyl)-5-formamido-4-imidazolecarboxamide (R01127, EC 3.5.4.10). Catalysed by phosphoribosylaminoimidazolecarboxamide formyltransferase / IMP cyclohydrolase: purH.

## Adenine ribonucleotide degradation, AMP => Urate (module M00958, complete in this genome)
Step 1: AMP => IMP. Reaction R00181.
Step 2: IMP => Inosine. IMP + H2O <=> Inosine + Orthophosphate (R01126, EC 3.1.3.5). Catalysed by 5'-nucleotidase: PN96_20755; 5'/3'-nucleotidase: PN96_01100, PN96_21340; 5'-nucleotidase / UDP-sugar diphosphatase: ushA (PN96_07525), ushA (PN96_09695).
Step 3: From the substrate of step 1: AMP => Adenosine. AMP + H2O <=> Adenosine + Orthophosphate (R00183, EC 3.1.3.5). Catalysed by 5'-nucleotidase: PN96_20755; 5'/3'-nucleotidase: PN96_01100, PN96_21340; 5'-nucleotidase / UDP-sugar diphosphatase: ushA.
Step 4: Adenosine => Inosine. Adenosine + H2O <=> Inosine + Ammonia (R01560, EC 3.5.4.4). Catalysed by adenosine deaminase: PN96_12785; purine-nucleoside/S-methyl-5'-thioadenosine phosphorylase / adenosine deaminase: PN96_10755.
Step 5: Inosine <=> Hypoxanthine. Inosine + Orthophosphate <=> Hypoxanthine + alpha-D-Ribose 1-phosphate (R01863, EC 2.4.2.1). Catalysed by purine-nucleoside phosphorylase: deoD (PN96_01755), deoD (PN96_15250); purine-nucleoside/S-methyl-5'-thioadenosine phosphorylase / adenosine deaminase: PN96_10755; purine/pyrimidine-nucleoside phosphorylase: PN96_16465.
Step 6: Hypoxanthine => Xanthine. Hypoxanthine + NAD+ + H2O <=> Xanthine + NADH + H+ (R01768, EC 1.17.1.4). Catalysed by xanthine dehydrogenase small subunit: PN96_17595; xanthine dehydrogenase large subunit: PN96_17590.
Step 7: Xanthine => Urate. Xanthine + NAD+ + H2O <=> Urate + NADH + H+ (R02103, EC 1.17.1.4). Catalysed by xanthine dehydrogenase small subunit: PN96_17595; xanthine dehydrogenase large subunit: PN96_17590.

## Guanine ribonucleotide biosynthesis, IMP => GDP,GTP (module M00050, complete in this genome)
Step 1: IMP => Xanthosine 5'-phosphate. IMP + NAD+ + H2O <=> Xanthosine 5'-phosphate + NADH + H+ (R01130, EC 1.1.1.205). Catalysed by IMP dehydrogenase: PN96_10430.
Step 2: Xanthosine 5'-phosphate => GMP. ATP + Xanthosine 5'-phosphate + Ammonia <=> AMP + Diphosphate + GMP (R01230, EC 6.3.5.2). Catalysed by GMP synthase (glutamine-hydrolysing): guaA (PN96_10425). Alternatively: ATP + Xanthosine 5'-phosphate + L-Glutamine + H2O <=> AMP + Diphosphate + GMP + L-Glutamate (R01231, EC 6.3.5.2). Catalysed by GMP synthase (glutamine-hydrolysing): guaA.
Step 3: GMP <=> GDP. ATP + GMP <=> ADP + GDP (R00332, EC 2.7.4.8). Catalysed by guanylate kinase: PN96_12560.
Step 4: GDP <=> GTP. ATP + GDP <=> ADP + GTP (R00330, EC 2.7.4.6). Catalysed by nucleoside-diphosphate kinase: PN96_10485.

## Adenine ribonucleotide biosynthesis, IMP => ADP,ATP (module M00049, complete in this genome)
Step 1: IMP => N6-(1,2-Dicarboxyethyl)-AMP. GTP + IMP + L-Aspartate <=> GDP + Orthophosphate + N6-(1,2-Dicarboxyethyl)-AMP (R01135, EC 6.3.4.4). Catalysed by adenylosuccinate synthase: PN96_14575, PN96_17475.
Step 2: N6-(1,2-Dicarboxyethyl)-AMP => AMP. N6-(1,2-Dicarboxyethyl)-AMP <=> Fumarate + AMP (R01083, EC 4.3.2.2). Catalysed by adenylosuccinate lyase: PN96_07845.
Step 3: AMP <=> ADP. ATP + AMP <=> 2 ADP (R00127, EC 2.7.4.3). Catalysed by adenylate kinase: PN96_09400.
Step 4: ADP <=> ATP. ATP + NDP <=> ADP + Nucleoside triphosphate (R00331, EC 2.7.4.6). Catalysed by nucleoside-diphosphate kinase: PN96_10485.

## Deoxyribonucleotide biosynthesis, ADP/GDP/CDP/UDP => dATP/dGTP/dCTP/dUTP (module M00053, complete in this genome)
Step 1: ADP => dADP. dADP + Thioredoxin disulfide + H2O <=> Thioredoxin + ADP (R02017, EC 1.17.4.1). Catalysed by ribonucleoside-diphosphate reductase alpha chain: PN96_04070; ribonucleoside-diphosphate reductase beta chain: PN96_04065.
Step 2: dADP <=> dATP. ATP + dADP <=> ADP + dATP (R01137, EC 2.7.4.6). Catalysed by nucleoside-diphosphate kinase: PN96_10485.
Step 3: New starting compound: GDP => dGDP. dGDP + Thioredoxin disulfide + H2O <=> GDP + Thioredoxin (R02019, EC 1.17.4.1). Catalysed by ribonucleoside-diphosphate reductase alpha chain: PN96_04070; ribonucleoside-diphosphate reductase beta chain: PN96_04065.
Step 4: dGDP <=> dGTP. ATP + dGDP <=> ADP + dGTP (R01857, EC 2.7.4.6). Catalysed by nucleoside-diphosphate kinase: PN96_10485.
Step 5: New starting compound: CDP => dCDP. dCDP + Thioredoxin disulfide + H2O <=> Thioredoxin + CDP (R02024, EC 1.17.4.1). Catalysed by ribonucleoside-diphosphate reductase alpha chain: PN96_04070; ribonucleoside-diphosphate reductase beta chain: PN96_04065.
Step 6: dCDP => dCTP. ATP + dCDP <=> ADP + dCTP (R02326, EC 2.7.4.6). Catalysed by nucleoside-diphosphate kinase: PN96_10485.
Step 7: New starting compound: UDP => dUDP. dUDP + Thioredoxin disulfide + H2O <=> Thioredoxin + UDP (R02018, EC 1.17.4.1). Catalysed by ribonucleoside-diphosphate reductase alpha chain: PN96_04070; ribonucleoside-diphosphate reductase beta chain: PN96_04065.
Step 8: dUDP => dUTP. ATP + dUDP <=> ADP + dUTP (R02331, EC 2.7.4.6). Catalysed by nucleoside-diphosphate kinase: PN96_10485.

## Guanine ribonucleotide degradation, GMP => Urate (module M00959, complete in this genome)
Step 1: GMP => Guanosine. GMP + H2O <=> Guanosine + Orthophosphate (R01227, EC 3.1.3.5). Catalysed by 5'-nucleotidase: PN96_20755; 5'/3'-nucleotidase: PN96_01100, PN96_21340; 5'-nucleotidase / UDP-sugar diphosphatase: ushA.
Step 2: Guanosine <=> Guanine. Guanosine + Orthophosphate <=> Guanine + alpha-D-Ribose 1-phosphate (R02147, EC 2.4.2.1). Catalysed by purine-nucleoside phosphorylase: deoD; purine-nucleoside/S-methyl-5'-thioadenosine phosphorylase / adenosine deaminase: PN96_10755; purine/pyrimidine-nucleoside phosphorylase: PN96_16465.
Step 3: Guanine => Xanthine. Guanine + H2O <=> Xanthine + Ammonia (R01676, EC 3.5.4.3). Catalysed by guanine deaminase: PN96_18775, PN96_21865.
Step 4: Xanthine => Urate. Reaction R02103 (PN96_17595, PN96_17590), as in step 7 of module M00958.

## Purine degradation, xanthine => urea (module M00546, partly present)
Step 1: Xanthine => Urate. Reaction R02103 (PN96_17595, PN96_17590), as in step 7 of module M00958.
Step 2: Urate => 5-Hydroxyisourate. Reaction R02106 or R09514.
Step 3: 5-Hydroxyisourate => 5-Hydroxy-2-oxo-4-ureido-2,5-dihydro-1H-imidazole-5-carboxylate. 5-Hydroxyisourate + H2O <=> 5-Hydroxy-2-oxo-4-ureido-2,5-dihydro-1H-imidazole-5-carboxylate (R06601, EC 3.5.2.17). Catalysed by 5-hydroxyisourate hydrolase: PN96_17575.
Step 4: 5-Hydroxy-2-oxo-4-ureido-2,5-dihydro-1H-imidazole-5-carboxylate => (S)-Allantoin. 5-Hydroxy-2-oxo-4-ureido-2,5-dihydro-1H-imidazole-5-carboxylate <=> (S)-Allantoin + CO2 (R06604, EC 4.1.1.97). Catalysed by 2-oxo-4-hydroxy-4-carboxy-5-ureidoimidazoline decarboxylase: PN96_17580.
Step 5: (S)-Allantoin <=> Allantoate. (S)-Allantoin + H2O <=> Allantoate (R02425, EC 3.5.2.5). Catalysed by allantoinase: PN96_06330.
Step 6: Allantoate <=> Urea. Reaction R02422.

## Further reactions
D-Ribose 5-phosphate => 5-Phospho-alpha-D-ribose 1-diphosphate. ATP + D-Ribose 5-phosphate <=> AMP + 5-Phospho-alpha-D-ribose 1-diphosphate (R01049, EC 2.7.6.1). Catalysed by ribose-phosphate pyrophosphokinase: PN96_09740.
1-(5'-Phosphoribosyl)-5-amino-4-imidazolecarboxamide <=> 5-Amino-4-imidazolecarboxyamide. 1-(5'-Phosphoribosyl)-5-amino-4-imidazolecarboxamide + Diphosphate <=> 5-Amino-4-imidazolecarboxyamide + 5-Phospho-alpha-D-ribose 1-diphosphate (R04378, EC 2.4.2.7). Catalysed by adenine phosphoribosyltransferase: PN96_02960.
AMP => Adenine. AMP + H2O <=> Adenine + D-Ribose 5-phosphate (R00182, EC 3.2.2.4). Catalysed by pyrimidine/purine-5'-nucleotide nucleosidase: PN96_10025.
Adenine => Hypoxanthine. Adenine + H2O <=> Hypoxanthine + Ammonia (R01244, EC 3.5.4.2). Catalysed by adenine deaminase: PN96_17785.
Hypoxanthine => IMP. IMP + Diphosphate <=> Hypoxanthine + 5-Phospho-alpha-D-ribose 1-diphosphate (R01132, EC 2.4.2.8). Catalysed by hypoxanthine phosphoribosyltransferase: PN96_01355.
Adenine <=> Deoxyadenosine. Deoxyadenosine + Orthophosphate <=> Adenine + 2-Deoxy-D-ribose 1-phosphate (R02557, EC 2.4.2.1). Catalysed by purine-nucleoside phosphorylase: deoD.
dAMP <=> dADP. ATP + dAMP <=> ADP + dADP (R01547, EC 2.7.4.3). Catalysed by adenylate kinase: PN96_09400.
dAMP <=> Deoxyadenosine. dAMP + H2O <=> Deoxyadenosine + Orthophosphate (R02088, EC 3.1.3.5, 3.1.3.89). Catalysed by 5'-nucleotidase: PN96_20755; 5'/3'-nucleotidase: PN96_01100, PN96_21340; 5'-deoxynucleotidase: PN96_08925; 5'-nucleotidase / UDP-sugar diphosphatase: ushA.
Deoxyadenosine => Deoxyinosine. Deoxyadenosine + H2O <=> Deoxyinosine + Ammonia (R02556, EC 3.5.4.4). Catalysed by adenosine deaminase: PN96_12785.
Deoxyinosine <=> Hypoxanthine. Deoxyinosine + Orthophosphate <=> Hypoxanthine + 2-Deoxy-D-ribose 1-phosphate (R02748, EC 2.4.2.1). Catalysed by purine-nucleoside phosphorylase: deoD.
AMP <=> Adenine. AMP + Diphosphate <=> Adenine + 5-Phospho-alpha-D-ribose 1-diphosphate (R00190, EC 2.4.2.7). Catalysed by adenine phosphoribosyltransferase: PN96_02960.
Inosine <=> IMP. ATP + Inosine <=> ADP + IMP (R01131, EC 2.7.1.73). Catalysed by inosine kinase: PN96_07825, PN96_20835.
Adenosine <=> Adenine. Adenosine + Orthophosphate <=> Adenine + alpha-D-Ribose 1-phosphate (R01561, EC 2.4.2.1). Catalysed by purine-nucleoside phosphorylase: deoD; purine-nucleoside/S-methyl-5'-thioadenosine phosphorylase / adenosine deaminase: PN96_10755; purine/pyrimidine-nucleoside phosphorylase: PN96_16465.
Xanthine => Xanthosine 5'-phosphate. Xanthosine 5'-phosphate + Diphosphate <=> Xanthine + 5-Phospho-alpha-D-ribose 1-diphosphate (R02142, EC 2.4.2.22, 2.4.2.8). Catalysed by hypoxanthine phosphoribosyltransferase: PN96_01355; xanthine phosphoribosyltransferase: PN96_10145.
Xanthosine 5'-phosphate => Xanthosine. Xanthosine 5'-phosphate + H2O <=> Xanthosine + Orthophosphate (R02719, EC 3.1.3.5). Catalysed by 5'-nucleotidase: PN96_20755; 5'/3'-nucleotidase: PN96_01100, PN96_21340; 5'-nucleotidase / UDP-sugar diphosphatase: ushA.
Xanthosine <=> Xanthine. Xanthosine + Orthophosphate <=> Xanthine + alpha-D-Ribose 1-phosphate (R02297, EC 2.4.2.1). Catalysed by purine-nucleoside phosphorylase: deoD; purine/pyrimidine-nucleoside phosphorylase: PN96_16465.
(S)-Allantoin <=> (R)(-)-Allantoin (R03925, EC 5.1.99.3). Catalysed by allantoin racemase: PN96_06325.
Allantoate => (S)-Ureidoglycine. Allantoate + H2O <=> (S)-Ureidoglycine + Ammonia + CO2 (R02423, EC 3.5.3.9). Catalysed by allantoate deiminase: PN96_06295.
Urea => HCO3- + Ammonia. Urea + 2 H2O <=> HCO3- + 2 Ammonia (R13420, EC 3.5.1.5). Catalysed by urease subunit alpha: ureC (PN96_06175); urease subunit beta: ureB (PN96_06180); urease subunit gamma: ureA (PN96_06185).
Carbamoyl phosphate => HCO3- + Ammonia. ATP + Ammonia + HCO3- <=> ADP + Carbamoyl phosphate + H2O (R00150, EC 2.7.2.2). Catalysed by carbamate kinase: PN96_21810.
Oxamate => Oxalate + Ammonia. Oxamate + H2O <=> Oxalate + Ammonia (R11617, EC 3.5.1.126). Catalysed by oxamate amidohydrolase: PN96_06305.
(S)-Ureidoglycine => Glycine + Oxalureate. (S)-Ureidoglycine + Glyoxylate <=> Glycine + Oxalureate (R10908, EC 2.6.1.112). Catalysed by (S)-ureidoglycine---glyoxylate transaminase: PN96_06300.
P1,P4-Bis(5'-adenosyl)tetraphosphate => ADP. P1,P4-Bis(5'-adenosyl)tetraphosphate + H2O <=> 2 ADP (R00125, EC 3.6.1.41). Catalysed by bis(5'-nucleosyl)-tetraphosphatase (symmetrical): PN96_11650.
ATP => AMP. ATP + H2O <=> AMP + Diphosphate (R00087, EC 3.6.1.9). Catalysed by nucleoside triphosphate diphosphatase: mazG (PN96_01065).
ATP => 3',5'-Cyclic AMP. ATP <=> 3',5'-Cyclic AMP + Diphosphate (R00089, EC 4.6.1.1). Catalysed by adenylate cyclase, class 1: cyaA (PN96_13870).
3',5'-Cyclic AMP => AMP. 3',5'-Cyclic AMP + H2O <=> AMP (R00191, EC 3.1.4.53). Catalysed by 3',5'-cyclic-AMP phosphodiesterase: PN96_11345.
ATP => dATP. ATP + Formate <=> dATP + CO2 + H2O (R11634, EC 1.1.98.6). Catalysed by ribonucleoside-triphosphate reductase (formate): PN96_20455.
GMP => IMP. IMP + Ammonia + NADP+ <=> GMP + NADPH + H+ (R01134, EC 1.7.1.7). Catalysed by GMP reductase: PN96_18240.
GMP <=> Guanosine. ATP + Guanosine <=> ADP + GMP (R01228, EC 2.7.1.73). Catalysed by inosine kinase: PN96_07825, PN96_20835.
Guanine => GMP. GMP + Diphosphate <=> Guanine + 5-Phospho-alpha-D-ribose 1-diphosphate (R01229, EC 2.4.2.22, 2.4.2.8). Catalysed by hypoxanthine phosphoribosyltransferase: PN96_01355; xanthine phosphoribosyltransferase: PN96_10145.
dGTP => dGMP. dGTP + H2O <=> dGMP + Diphosphate (R01855, EC 3.6.1.-). Catalysed by XTP/dITP diphosphohydrolase: PN96_00805.
dGMP <=> Deoxyguanosine. dGMP + H2O <=> Deoxyguanosine + Orthophosphate (R01968, EC 3.1.3.5, 3.1.3.89). Catalysed by 5'-nucleotidase: PN96_20755; 5'/3'-nucleotidase: PN96_01100, PN96_21340; 5'-deoxynucleotidase: PN96_08925; 5'-nucleotidase / UDP-sugar diphosphatase: ushA.
dGMP <=> dGDP. ATP + dGMP <=> ADP + dGDP (R02090, EC 2.7.4.8). Catalysed by guanylate kinase: PN96_12560.
N6-Succino-2-amino-2'-deoxyadenylate => dZMP. N6-Succino-2-amino-2'-deoxyadenylate <=> dZMP + Fumarate (R12851, EC 4.3.2.2). Catalysed by adenylosuccinate lyase: PN96_07845.
dZMP => dZDP. dZMP + ATP <=> dZDP + ADP (R12852, EC 2.7.4.8). Catalysed by guanylate kinase: PN96_12560.
dZDP => dZTP. dZDP + ATP <=> dZTP + ADP (R12853, EC 2.7.4.6). Catalysed by nucleoside-diphosphate kinase: PN96_10485.
Deoxyguanosine <=> Guanine. Deoxyguanosine + Orthophosphate <=> Guanine + 2-Deoxy-D-ribose 1-phosphate (R01969, EC 2.4.2.1). Catalysed by purine-nucleoside phosphorylase: deoD.
dGTP => Deoxyguanosine. dGTP + H2O <=> Deoxyguanosine + Triphosphate (R01856, EC 3.1.5.1). Catalysed by dGTPase: PN96_08930.
GTP => GMP. GTP + H2O <=> GMP + Diphosphate (R00426, EC 3.6.1.9). Catalysed by nucleoside triphosphate diphosphatase: mazG.
GTP => Guanosine 3'-diphosphate 5'-triphosphate. ATP + GTP <=> AMP + Guanosine 3'-diphosphate 5'-triphosphate (R00429, EC 2.7.6.5). Catalysed by GTP pyrophosphokinase: relA (PN96_01060); GTP diphosphokinase / guanosine-3',5'-bis(diphosphate) 3'-diphosphatase: PN96_12570.
Guanosine 3'-diphosphate 5'-triphosphate <=> Guanosine 3',5'-bis(diphosphate). Guanosine 3'-diphosphate 5'-triphosphate + H2O <=> Guanosine 3',5'-bis(diphosphate) + Orthophosphate (R03409, EC 3.6.1.11, 3.6.1.40). Catalysed by exopolyphosphatase / guanosine-5'-triphosphate,3'-diphosphate pyrophosphatase: PN96_10635, PN96_13770.
Guanosine 3',5'-bis(diphosphate) <=> GDP. Guanosine 3',5'-bis(diphosphate) + H2O <=> GDP + Diphosphate (R00336, EC 3.1.7.2). Catalysed by GTP diphosphokinase / guanosine-3',5'-bis(diphosphate) 3'-diphosphatase: PN96_12570.
GTP => 3',5'-Cyclic GMP. GTP <=> 3',5'-Cyclic GMP + Diphosphate (R00434, EC 4.6.1.1). Catalysed by adenylate cyclase, class 1: cyaA.
GTP => dGTP. GTP + Formate <=> dGTP + CO2 + H2O (R11633, EC 1.1.98.6). Catalysed by ribonucleoside-triphosphate reductase (formate): PN96_20455.
ITP => IDP. ITP + H2O <=> IDP + Orthophosphate (R00719, EC 3.6.1.73). Catalysed by inosine/xanthosine triphosphatase: yjjX (PN96_10785).
IDP <=> ITP. ATP + IDP <=> ADP + ITP (R00722, EC 2.7.4.6). Catalysed by nucleoside-diphosphate kinase: PN96_10485.
ITP => IMP. ITP + H2O <=> IMP + Diphosphate (R00720, EC 3.6.1.66). Catalysed by XTP/dITP diphosphohydrolase: PN96_00805; nucleoside triphosphate diphosphatase: mazG.
ADP-ribose => D-Ribose 5-phosphate. ADP-ribose + H2O <=> AMP + D-Ribose 5-phosphate (R01054, EC 3.6.1.13, 3.6.1.-). Catalysed by ADP-ribose diphosphatase: nudF (PN96_11355), PN96_17040, PN96_20215; ADP compounds hydrolase: PN96_12640.
alpha-D-Ribose 1-phosphate <=> D-Ribose 5-phosphate (R01057, EC 5.4.2.2, 5.4.2.7). Catalysed by phosphoglucomutase: PN96_09320; phosphopentomutase: PN96_01750.
XTP => Xanthosine 5'-phosphate. XTP + H2O <=> Xanthosine 5'-phosphate + Diphosphate (R02720, EC 3.6.1.66). Catalysed by XTP/dITP diphosphohydrolase: PN96_00805.
dIDP <=> dITP. ATP + dIDP <=> ADP + dITP (R03530, EC 2.7.4.6). Catalysed by nucleoside-diphosphate kinase: PN96_10485.
dITP => 2'-Deoxyinosine 5'-phosphate. dITP + H2O <=> 2'-Deoxyinosine 5'-phosphate + Diphosphate (R03531, EC 3.6.1.66). Catalysed by XTP/dITP diphosphohydrolase: PN96_00805.
2',3'-Cyclic AMP => 3'-AMP. 2',3'-Cyclic AMP + H2O <=> 3'-AMP (R03537, EC 3.1.4.16). Catalysed by 2',3'-cyclic-nucleotide 2'-phosphodiesterase / 3'-nucleotidase: cpdB (PN96_11835).
3'-AMP => Adenosine. 3'-AMP + H2O <=> Adenosine + Orthophosphate (R01562, EC 3.1.3.6). Catalysed by 2',3'-cyclic-nucleotide 2'-phosphodiesterase / 3'-nucleotidase: cpdB; 5'/3'-nucleotidase: PN96_01100, PN96_21340.
2',3'-Cyclic GMP => Guanosine 3'-phosphate. 2',3'-Cyclic GMP + H2O <=> Guanosine 3'-phosphate (R05135, EC 3.1.4.16). Catalysed by 2',3'-cyclic-nucleotide 2'-phosphodiesterase / 3'-nucleotidase: cpdB.
Guanosine 3'-phosphate => Guanosine. Guanosine 3'-phosphate + H2O <=> Guanosine + Orthophosphate (R02148, EC 3.1.3.6). Catalysed by 2',3'-cyclic-nucleotide 2'-phosphodiesterase / 3'-nucleotidase: cpdB; 5'/3'-nucleotidase: PN96_01100, PN96_21340.
Sulfate => Adenylyl sulfate. ATP + Sulfate <=> Diphosphate + Adenylyl sulfate (R00529, EC 2.7.7.4). Catalysed by sulfate adenylyltransferase subunit 1: PN96_11820, PN96_12325; sulfate adenylyltransferase subunit 2: PN96_11825, PN96_12310.
Adenylyl sulfate => 3'-Phosphoadenylyl sulfate. ATP + Adenylyl sulfate <=> ADP + 3'-Phosphoadenylyl sulfate (R00509, EC 2.7.1.25). Catalysed by adenylylsulfate kinase: PN96_11810, PN96_12315.

## Modules complete in this genome
De novo purine biosynthesis, PRPP + glutamine => IMP (M00048)
Adenine ribonucleotide biosynthesis, IMP => ADP,ATP (M00049)
Guanine ribonucleotide biosynthesis, IMP => GDP,GTP (M00050)
Deoxyribonucleotide biosynthesis, ADP/GDP/CDP/UDP => dATP/dGTP/dCTP/dUTP (M00053)
PRPP biosynthesis, ribose-5P => PRPP (M00005)
Guanine ribonucleotide degradation, GMP => Urate (M00959)
Adenine ribonucleotide degradation, AMP => Urate (M00958)
